Organism: Mus musculus (translated from human by orthology)
Evidence: text mining, prediction, high-throughput screens or automatic expansion of pathway diagrams; not curated as such by hand

Text-mined or predicted regulation:
1. Transcription factors without a cited paper, each regulates transcription of [this gene product]: Cebpa, Ets1, Fos, Foxa1, Gata2, Gata3, Hnf4a, Mitf, Sox2, Spi1, Tfap2c [PAZAR, DoRothEA confidence D]; Egr1, Stat1 [ENCODE-proximal, PAZAR, DoRothEA confidence D]; Mef2a, Nfkb1 [ENCODE-proximal]; Meis2, Sox6, Tbx21, Tgif2 [ReMap, DoRothEA confidence D]; Stat5b [ARACNe-GTEx, ReMap, DoRothEA confidence C]; Znf263 [ARACNe-GTEx, ENCODE-proximal, PAZAR, DoRothEA confidence D]

Target: Dennd4a
Identifier: A0A1L1SUW5